Fructose and mannose metabolism - Ammonifex degensii
KEGG pathway adg00051
Organism: Ammonifex degensii (Prokaryotes > Bacteria > Clostridia > Ammonifex)
Projected from a reference pathway through KEGG orthologs, so not all of it need apply to this organism.
Class: Metabolism > Carbohydrate metabolism

GDP-Man biosynthesis, Fru-6P => GDP-Man (module M01000, complete in this genome)
Step 1: D-Fructose 6-phosphate <=> D-Mannose 6-phosphate. D-Mannose 6-phosphate <=> D-Fructose 6-phosphate (R00772, EC 5.3.1.8). Catalysed by mannose-1-phosphate guanylyltransferase / mannose-6-phosphate isomerase: Adeg_0495.
Step 2: D-Mannose 6-phosphate <=> D-Mannose 1-phosphate (R01818, EC 5.4.2.8). Catalysed by phosphomannomutase / phosphoglucomutase: Adeg_0496.
Step 3: D-Mannose 1-phosphate => GDP-mannose. GTP + D-Mannose 1-phosphate <=> Diphosphate + GDP-mannose (R00885, EC 2.7.7.13). Catalysed by mannose-1-phosphate guanylyltransferase / mannose-6-phosphate isomerase: Adeg_0495.

Further reactions
* D-Fructose 6-phosphate => D-Fructose 1,6-bisphosphate. ATP + D-Fructose 6-phosphate <=> ADP + D-Fructose 1,6-bisphosphate (R00756, EC 2.7.1.11). Catalysed by 6-phosphofructokinase 1: Adeg_0439; ATP-dependent phosphofructokinase / diphosphate-dependent phosphofructokinase: Adeg_1234.
* D-Fructose 1,6-bisphosphate => D-Fructose 6-phosphate. D-Fructose 1,6-bisphosphate + H2O <=> D-Fructose 6-phosphate + Orthophosphate (R00762, EC 3.1.3.11). Catalysed by fructose 1,6-bisphosphate aldolase/phosphatase: Adeg_0665, Adeg_1859.
* D-Fructose 6-phosphate <=> D-Fructose 1,6-bisphosphate. Diphosphate + D-Fructose 6-phosphate <=> Orthophosphate + D-Fructose 1,6-bisphosphate (R00764, EC 2.7.1.90). Catalysed by ATP-dependent phosphofructokinase / diphosphate-dependent phosphofructokinase: Adeg_1234.
* D-Fructose 1,6-bisphosphate <=> D-Glyceraldehyde 3-phosphate. D-Fructose 1,6-bisphosphate <=> Glycerone phosphate + D-Glyceraldehyde 3-phosphate (R01068, EC 4.1.2.13). Catalysed by fructose 1,6-bisphosphate aldolase/phosphatase: Adeg_0665, Adeg_1859; fructose-bisphosphate aldolase, class II: Adeg_0056.
* D-Glyceraldehyde 3-phosphate <=> Glycerone phosphate (R01015, EC 5.3.1.1). Catalysed by triosephosphate isomerase (TIM): Adeg_1615.
* D-Fructose 1-phosphate <=> Glycerone phosphate + D-Glyceraldehyde (R02568, EC 4.1.2.13). Catalysed by fructose 1,6-bisphosphate aldolase/phosphatase: Adeg_0665, Adeg_1859; fructose-bisphosphate aldolase, class II: Adeg_0056.
* L-Fuculose 1-phosphate => (S)-Lactaldehyde + Glycerone phosphate. L-Fuculose 1-phosphate <=> Glycerone phosphate + (S)-Lactaldehyde (R02262, EC 4.1.2.17). Catalysed by L-fuculose-phosphate aldolase: Adeg_0966.
* D-Allose 6-phosphate <=> D-Allulose 6-phosphate (R09030, EC 5.3.1.6). Catalysed by ribose 5-phosphate isomerase B: Adeg_0070.

Modules complete in this genome
* GDP-Man biosynthesis, Fru-6P => GDP-Man (M01000)
